Glycolate biosynthesis in Endozoicomonas numazuensis

Class: Organic acid metabolism. Proteins placed by automatic annotation (unreviewed entries).

Sub-pathway: glycolate from 2-phosphoglycolate
Step 1 of 1: phosphoglycolate phosphatase (EC 3.1.3.18). Genes: GZ78_16975 (A0A081NG93)
  2-phosphoglycolate + H2O = glycolate + phosphate [RHEA:14369]
